One subsystem of EMBL GEMs Hippea alviniae EP5 r, a genome-scale metabolic model of Hippea alviniae EP5 r: 5 reactions and 4 genes.
The model file names no subsystems; reactions are grouped by the subsystem or pathway that their identifiers have in BiGG, VMH, KEGG or MetaCyc, so a group may be only a fragment of its pathway.

1. Cytochrome oxidase bo3 (ubiquinol-8: 4 protons) (periplasm)
   4 H+ [cytosol] + 0.5 O2 [cytosol] + Ubiquinol-8 [cytosol] => H2O [cytosol] + Ubiquinone-8 [cytosol] + 4 H+ [periplasm]

2. Formate dehydrogenase (quinone-8: 2 protons), EC 1.2.2.1
   Formate [cytosol] + 3 H+ [cytosol] + Ubiquinone-8 [cytosol] => CO2 [cytosol] + Ubiquinol-8 [cytosol] + 2 H+ [extracellular space]
   Genes: WP_022670146.1

3. Nitrate reductase (Ubiquinol-8)
   2 H+ [cytosol] + Nitrate [cytosol] + Ubiquinol-8 [cytosol] => H2O [cytosol] + Nitrite [cytosol] + Ubiquinone-8 [cytosol] + 2 H+ [extracellular space]

4. QRr
   H+ + NADPH + Ubiquinone => NADP+ + Ubiquinol  (cytosol)
   Genes: WP_022670748.1

5. Thioredoxin reductase (NADPH), EC 1.8.1.9
   H+ + NADPH + Oxidized thioredoxin => NADP+ + Reduced thioredoxin  (cytosol)
   Genes: WP_022669946.1 or WP_022670518.1

Genes: WP_022670146.1, WP_022670748.1, WP_022669946.1, WP_022670518.1

Subsystem: Oxidative Phosphorylation